# Nicotinate and nicotinamide metabolism - Mycolicibacterium rhodesiae
KEGG pathway mrh00760
Organism: Mycolicibacterium rhodesiae (Prokaryotes > Bacteria > Actinomycetota > Mycolicibacterium)
Derived from the reference map by orthology, which does not show that the pathway is active here.
Class: Metabolism > Metabolism of cofactors and vitamins

## NAD biosynthesis, aspartate => quinolinate => NAD (module M00115, complete in this genome)
Step 1: L-Aspartate => Iminoaspartate. L-Aspartate + Oxygen <=> Iminoaspartate + Hydrogen peroxide (R00481, EC 1.4.3.16). Catalysed by L-aspartate oxidase: MycrhN_5229.
Step 2: Iminoaspartate => Quinolinate. Quinolinate + 2 H2O + Orthophosphate <=> Iminoaspartate + Glycerone phosphate (R04292, EC 2.5.1.72). Catalysed by quinolinate synthase: MycrhN_5230.
Step 3: Quinolinate => Nicotinate D-ribonucleotide. Nicotinate D-ribonucleotide + Diphosphate + CO2 <=> Quinolinate + 5-Phospho-alpha-D-ribose 1-diphosphate (R03348, EC 2.4.2.19). Catalysed by nicotinate-nucleotide pyrophosphorylase (carboxylating): MycrhN_5228.
Step 4: Nicotinate D-ribonucleotide <=> Deamino-NAD+. ATP + Nicotinate D-ribonucleotide <=> Diphosphate + Deamino-NAD+ (R03005, EC 2.7.7.18). Catalysed by nicotinate-nucleotide adenylyltransferase: MycrhN_4230.
Step 5: Deamino-NAD+ => NAD+. ATP + Deamino-NAD+ + L-Glutamine + H2O <=> AMP + Diphosphate + NAD+ + L-Glutamate (R00257, EC 6.3.5.1). Catalysed by NAD+ synthase (glutamine-hydrolysing): MycrhN_4220.

## Further reactions
- Succinate semialdehyde => Succinate. Succinate semialdehyde + NAD+ + H2O <=> Succinate + NADH + H+ (R00713, EC 1.2.1.16). Catalysed by succinate-semialdehyde dehydrogenase / glutarate-semialdehyde dehydrogenase: MycrhN_0115, MycrhN_3309.
- Succinate semialdehyde => Succinate. Succinate semialdehyde + NADP+ + H2O <=> Succinate + NADPH + H+ (R00714, EC 1.2.1.16, 1.2.1.79). Catalysed by succinate-semialdehyde dehydrogenase / glutarate-semialdehyde dehydrogenase: MycrhN_0115, MycrhN_3309.
- Nicotinate D-ribonucleotide <=> Nicotinate. Nicotinate D-ribonucleotide + Diphosphate + ADP + Orthophosphate <=> Nicotinate + 5-Phospho-alpha-D-ribose 1-diphosphate + ATP + H2O + H+ (R01724, EC 6.3.4.21). Catalysed by nicotinate phosphoribosyltransferase: MycrhN_3860.
- Nicotinate D-ribonucleotide => Nicotinate D-ribonucleoside. Nicotinate D-ribonucleotide + H2O <=> Nicotinate D-ribonucleoside + Orthophosphate (R03346, EC 3.1.3.5). Catalysed by 5'-nucleotidase: MycrhN_5798.
- Nicotinate D-ribonucleoside <=> Nicotinate. Nicotinate D-ribonucleoside + Orthophosphate <=> Nicotinate + alpha-D-Ribose 1-phosphate + H+ (R02295, EC 2.4.2.1). Catalysed by purine-nucleoside phosphorylase: MycrhN_0484.
- Deamino-NAD+ => Nicotinate D-ribonucleotide. Deamino-NAD+ + H2O <=> AMP + Nicotinate D-ribonucleotide (R03004, EC 3.6.1.22, 3.6.1.9). Catalysed by NAD+ diphosphatase: MycrhN_0340; nucleoside triphosphate diphosphatase: MycrhN_3421.
- Nicotinamide => Nicotinate. Nicotinamide + H2O <=> Nicotinate + Ammonia (R01268, EC 3.5.1.19). Catalysed by nicotinamidase/pyrazinamidase: MycrhN_2445.
- NAD+ => Nicotinamide D-ribonucleotide. NAD+ + H2O <=> AMP + Nicotinamide D-ribonucleotide (R00103, EC 3.6.1.22, 3.6.1.9). Catalysed by NAD+ diphosphatase: MycrhN_0340; nucleoside triphosphate diphosphatase: MycrhN_3421.
- Nicotinamide D-ribonucleotide <=> NAD+. ATP + Nicotinamide D-ribonucleotide <=> Diphosphate + NAD+ (R00137, EC 2.7.7.18). Catalysed by nicotinate-nucleotide adenylyltransferase: MycrhN_4230.
- NAD+ => NADP+. ATP + NAD+ <=> ADP + NADP+ (R00104, EC 2.7.1.23). Catalysed by NAD+ kinase: MycrhN_4684.
- NAD+ <=> NADP+. NADPH + NAD+ <=> NADP+ + NADH (R00112, EC 1.6.1.1). Catalysed by NAD(P) transhydrogenase: MycrhN_5579.
- NAD+ => Nicotinamide. NAD+ + Histone N6-acetyl-L-lysine + H2O <=> Nicotinamide + Histone-L-lysine + O-Acetyl-ADP-ribose + H+ (R10633, EC 2.3.1.286). Catalysed by NAD-dependent protein deacetylase/lipoamidase: MycrhN_3612.
- NAD+ => Nicotinamide. NAD+ + Protein N6-acetyl-L-lysine + H2O <=> Nicotinamide + Protein lysine + O-Acetyl-ADP-ribose + H+ (R10634, EC 2.3.1.286). Catalysed by NAD-dependent protein deacetylase/lipoamidase: MycrhN_3612.
- NAD+ <=> NADP+. NADPH + NAD+ + H+ <=> NADP+ + NADH + H+ (R13176, EC 7.1.1.1). Catalysed by proton-translocating NAD(P)+ transhydrogenase subunit alpha: MycrhN_1602; proton-translocating NAD(P)+ transhydrogenase subunit beta: MycrhN_1603.
- Nicotinamide D-ribonucleotide => Nicotinamide-beta-riboside. Nicotinamide D-ribonucleotide + H2O <=> Nicotinamide-beta-riboside + Orthophosphate (R02323, EC 3.1.3.5). Catalysed by 5'-nucleotidase: MycrhN_5798.
- Nicotinamide-beta-riboside <=> Nicotinamide. Nicotinamide-beta-riboside + Orthophosphate <=> Nicotinamide + alpha-D-Ribose 1-phosphate (R02294, EC 2.4.2.1). Catalysed by purine-nucleoside phosphorylase: MycrhN_0484.

## Modules complete in this genome
- NAD biosynthesis, aspartate => quinolinate => NAD (M00115)
